EMBL GEMs Paenibacillus tianmuensis CGMCC 1 8946: NAD Metabolism
Organism: Paenibacillus tianmuensis CGMCC 1 8946
5 reactions and 5 genes.
The model file names no subsystems; reactions are grouped by the subsystem or pathway that their identifiers have in BiGG, VMH, KEGG or MetaCyc, so a group may be only a fragment of its pathway.

- H2O + NMN → Phosphate + N Ribosylnicotinamide C11H15N2O5 in the cytosol. Nicotinamide ribonucleotide phosphohydrolase (EC 3.1.3.5), encoded by WP_090669048.1 or WP_090671348.1 or WP_090677292.1.
- Phosphate + N Ribosylnicotinamide C11H15N2O5 ⇌ H+ + Nicotinamide + Alpha-D-Ribose 1-phosphate in the cytosol. Purine nucleoside phosphorylase (EC 2.4.2.1), encoded by WP_090665670.1 or WP_090665672.1.
- H+ + Nicotinate + Alpha-D-Ribose 1-phosphate → Phosphate + Nicotinate D-ribonucleoside in the cytosol. Nucleotide phosphatase (EC 2.4.2.1), encoded by WP_090665672.1.
- ATP + Nicotinate D-ribonucleoside → ADP + H+ + Nicotinate D-ribonucleotide in the cytosol. Nicotinate D-ribonucleotide synthase (ATP) (EC 2.7.1.173), encoded by WP_090669048.1 or WP_090671348.1.
- H2O + Nicotinate D-ribonucleotide → Phosphate + Nicotinate D-ribonucleoside in the cytosol. 5'-nucleotidase (EC 3.1.3.5), encoded by WP_090677292.1.

Genes: WP_090669048.1, WP_090671348.1, WP_090677292.1, WP_090665672.1, WP_090665670.1